Heme O biosynthesis in Catalinimonas alkaloidigena

Class: Porphyrin-containing compound metabolism. Proteins placed by automatic annotation (unreviewed entries).

Sub-pathway: heme O from protoheme
Step 1 of 1: heme o synthase (EC 2.5.1.141). Genes: ctaB (SAMN05421823_102623, A0A1G9BI20)
  heme b + (2E,6E)-farnesyl diphosphate + H2O = Fe(II)-heme o + diphosphate [RHEA:28070]
